Lipoprotein biosynthesis (diacylglyceryl transfer) in Pelomicrobium methylotrophicum

Class: Protein modification. Proteins placed by automatic annotation (unreviewed entries).

Member: phosphatidylglycerol--prolipoprotein diacylglyceryl transferase (EC 2.5.1.145). Genes: lgt (FR698_12335, A0A5C7EVF6)
  L-cysteinyl-[prolipoprotein] + a 1,2-diacyl-sn-glycero-3-phospho-(1'-sn-glycerol) = an S-1,2-diacyl-sn-glyceryl-L-cysteinyl-[prolipoprotein] + sn-glycerol 1-phosphate + H(+) [RHEA:56712]
